One subsystem of Gut microbiome atlas model msp_0081, a genome-scale metabolic model of unclassified Prevotella (metagenomic species pangenome msp_0081): 3 reactions.
The model file names no subsystems; reactions are grouped by the subsystem or pathway that their identifiers have in BiGG, VMH, KEGG or MetaCyc, so a group may be only a fragment of its pathway.

1. L-Gulono-1,4-lactone lactonohydrolase, EC 3.1.1.17, 3.1.1.25
   H2O + L-Gulonolactone -> H+ + Gulonate  (cytosol)

2. L-Dehydroascorbate lactonohydrolase, EC 3.1.1.17
   H2O + Dehydroascorbate -> H+ + 2,3-Dioxo-L-gulonate  (cytosol)

3. rxn07489, EC 3.1.3.-
   H2O + L-Galactose 1-phosphate -> Phosphate + H+ + L-Galactose  (cytosol)

Subsystem: Ascorbate and aldarate metabolism